Formaldehyde degradation in Paraburkholderia aromaticivorans

Class: One-carbon metabolism. Proteins placed by automatic annotation (unreviewed entries).

Sub-pathway: formate from formaldehyde (H(4)MPT route)
Step 3 of 5: methenyltetrahydromethanopterin cyclohydrolase (EC 3.5.4.27). Genes: mch (CJU94_31195, A0A248VU68)
  5,10-methenyl-5,6,7,8-tetrahydromethanopterin + H2O = N(5)-formyl-5,6,7,8-tetrahydromethanopterin + H(+) [RHEA:19053]
Step 4 of 5: formylmethanofuran--tetrahydromethanopterin N-formyltransferase (EC 2.3.1.101). Genes: fhcD (CJU94_31065, A0A248VUE5)
  N-formylmethanofuran + 5,6,7,8-tetrahydromethanopterin + H(+) = N(5)-formyl-5,6,7,8-tetrahydromethanopterin + methanofuran [RHEA:18061]
